# Predicted complex FCRL4-FCRL5-MUC15-TREX1
Organism: Homo sapiens
Complex Portal accession: CPX-13011

Components:
- MUC15 (Mucin-15, UniProt Q8N387)
- FCRL4 (Fc receptor-like protein 4, UniProt Q96PJ5)
- FCRL5 (Fc receptor-like protein 5, UniProt Q96RD9)
- TREX1 (Three-prime repair exonuclease 1, UniProt Q9NSU2)

hu.MAP: huMAP3_13477.1
Evidence: machine learning method evidence used in automatic assertion (ECO:0008004)